Glycosphingolipid biosynthesis - ganglio series - Trichoderma reesei RUT C-30
KEGG pathway trr00604
Organism: Trichoderma reesei RUT C-30 (Eukaryotes > Fungi > Ascomycetes > Sordariomycetes)
The steps and any description are KEGG's general ones. This genome's genes are matched to them by orthology.
Class: Metabolism > Glycan biosynthesis and metabolism

## Reactions
- GM2 => GM3. GM2 + H2O <=> GM3 + N-Acetyl-D-galactosamine (R06004, EC 3.2.1.52). Catalysed by hexosaminidase: M419DRAFT_104242, M419DRAFT_7256, M419DRAFT_99285.

## Other genes on the map
- M419DRAFT_136624: major facilitator superfamily protein [K03372; EC 2.3.1.-]
